Organism: Pelovirga terrestris. Proteins placed by automatic annotation (unreviewed entries).

Sub-pathway: agmatine from L-arginine
Step 1 of 1: arginine decarboxylase (EC 4.1.1.19). Genes: speA (ICT70_05770, A0A8J6QUE2)
  L-arginine + H(+) = agmatine + CO2 [RHEA:17641]

Pathway: agmatine biosynthesis (amine and polyamine biosynthesis) in Pelovirga terrestris.
